UMP biosynthesis via salvage pathway in Caenorhabditis latens

Class: Pyrimidine metabolism. Proteins placed by automatic annotation (unreviewed entries).

Sub-pathway: UMP from uridine
Step 1 of 1: uridine/cytidine kinase (EC 2.7.1.48). Genes: FL83_04826 (A0A261CEV6), FL83_03584 (A0A261CK32)
  cytidine + ATP = CMP + ADP + H(+) [RHEA:24674]
  uridine + ATP = UMP + ADP + H(+) [RHEA:16825]
